# Amino acid metabolism > biosynthesis > pyruvate family > pyruvate-derived amino acids > leucine > 2-isopropylmalate synthase

Organism: Galdieria sulphuraria
Source: MapMan bin assignment (Mercator4 X4, Ensembl Plants 39)

Genes assigned to this bin (1):
- Gasu_48120 (2-isopropylmalate synthase)

Identifier: 4.1.3.2.5.1
Parent bin: Amino acid metabolism > biosynthesis > pyruvate family > pyruvate-derived amino acids > leucine
